A KEGG organism pathway
Organism: Marivirga arenosa (Prokaryotes > Bacteria > Bacteroidota > Marivirga)
Derived from the reference map by orthology, which does not show that the pathway is active here.
Only part of this genome's gene assignments is listed here.

Reactions:
- Selenate => Adenylyl selenate. ATP + Selenate <=> Diphosphate + Adenylyl selenate (R04929, EC 2.7.7.4). Catalysed by sulfate adenylyltransferase subunit 1: cysN (QYS47_13740); sulfate adenylyltransferase subunit 2: cysD (QYS47_13745).
- Selenohomocysteine => L-Selenomethionine. Selenohomocysteine + 5-Methyltetrahydropteroyltri-L-glutamate <=> L-Selenomethionine + Tetrahydropteroyltri-L-glutamate (R09365, EC 2.1.1.13). Catalysed by 5-methyltetrahydrofolate--homocysteine methyltransferase: metH (QYS47_02875).
- L-Selenomethionine => Selenomethionyl-tRNA(Met). ATP + L-Selenomethionine + tRNA(Met) <=> AMP + Diphosphate + Selenomethionyl-tRNA(Met) (R04773, EC 6.1.1.10). Catalysed by methionyl-tRNA synthetase: metG (QYS47_22100).

The pathway described above: Selenocompound metabolism - Marivirga arenosa
KEGG pathway marp00450
Class: Metabolism > Metabolism of other amino acids
